Myo-inositol biosynthesis in Crocuta crocuta

Class: Polyol metabolism. Proteins placed by automatic annotation (unreviewed entries).

Sub-pathway: myo-inositol from D-glucose 6-phosphate
Step 2 of 2: inositol-phosphate phosphatase (EC 3.1.3.25); D-galactose 1-phosphate phosphatase (EC 3.1.3.94). Genes: Impa1_0 (FOF47_R13638, A0A6G1BFT3)
  a myo-inositol phosphate + H2O = myo-inositol + phosphate [RHEA:24056]
  alpha-D-glucose 1-phosphate + H2O = D-glucose + phosphate [RHEA:19933]
  1D-myo-inositol 6-phosphate + H2O = myo-inositol + phosphate [RHEA:44160]
  adenosine 2'-phosphate + H2O = adenosine + phosphate [RHEA:37343]
  1D-myo-inositol 4-phosphate + H2O = myo-inositol + phosphate [RHEA:30735]
  alpha-D-galactose 1-phosphate + H2O = D-galactose + phosphate [RHEA:29315]
  1D-myo-inositol 1-phosphate + H2O = myo-inositol + phosphate [RHEA:27670]
  1D-myo-inositol 2-phosphate + H2O = myo-inositol + phosphate [RHEA:44152]
  glycerol 2-phosphate + H2O = glycerol + phosphate [RHEA:13105]
  1D-myo-inositol 3-phosphate + H2O = myo-inositol + phosphate [RHEA:30739]
  1D-myo-inositol 5-phosphate + H2O = myo-inositol + phosphate [RHEA:44156]
  beta-D-fructose 1-phosphate + H2O = D-fructose + phosphate [RHEA:35603]
  scyllo-inositol 1-phosphate + H2O = scyllo-inositol + phosphate [RHEA:82131]
  D-glucose 6-phosphate + H2O = D-glucose + phosphate [RHEA:16689]
Step 2 of 2: inositol-phosphate phosphatase (EC 3.1.3.25); D-galactose 1-phosphate phosphatase (EC 3.1.3.94). Genes: Impa1_1 (FOF47_R06513, A0A6G1AAK5)
  a myo-inositol phosphate + H2O = myo-inositol + phosphate [RHEA:24056]
  alpha-D-galactose 1-phosphate + H2O = D-galactose + phosphate [RHEA:29315]
  1D-myo-inositol 3-phosphate + H2O = myo-inositol + phosphate [RHEA:30739]
  1D-myo-inositol 2-phosphate + H2O = myo-inositol + phosphate [RHEA:44152]
  1D-myo-inositol 1-phosphate + H2O = myo-inositol + phosphate [RHEA:27670]
  alpha-D-glucose 1-phosphate + H2O = D-glucose + phosphate [RHEA:19933]
  1D-myo-inositol 4-phosphate + H2O = myo-inositol + phosphate [RHEA:30735]
  1D-myo-inositol 6-phosphate + H2O = myo-inositol + phosphate [RHEA:44160]
  adenosine 2'-phosphate + H2O = adenosine + phosphate [RHEA:37343]
  1D-myo-inositol 5-phosphate + H2O = myo-inositol + phosphate [RHEA:44156]
  glycerol 2-phosphate + H2O = glycerol + phosphate [RHEA:13105]
  scyllo-inositol 1-phosphate + H2O = scyllo-inositol + phosphate [RHEA:82131]
  D-glucose 6-phosphate + H2O = D-glucose + phosphate [RHEA:16689]
  beta-D-fructose 1-phosphate + H2O = D-fructose + phosphate [RHEA:35603]
Step 2 of 2: inositol-phosphate phosphatase (EC 3.1.3.25); D-galactose 1-phosphate phosphatase (EC 3.1.3.94). Genes: Impa2_0 (FOF47_R02665, A0A6G1AG05)
  a myo-inositol phosphate + H2O = myo-inositol + phosphate [RHEA:24056]
  alpha-D-galactose 1-phosphate + H2O = D-galactose + phosphate [RHEA:29315]
  scyllo-inositol 1-phosphate + H2O = scyllo-inositol + phosphate [RHEA:82131]
  D-glucose 6-phosphate + H2O = D-glucose + phosphate [RHEA:16689]
  beta-D-fructose 1-phosphate + H2O = D-fructose + phosphate [RHEA:35603]
